CMP-3-deoxy-D-manno-octulosonate biosynthesis in Desulfobulbus propionicus DSM 2032

Class: Nucleotide-sugar biosynthesis. Proteins placed by automatic annotation (unreviewed entries).

Sub-pathway: CMP-3-deoxy-D-manno-octulosonate from 3-deoxy-D-manno-octulosonate and CTP
Step 1 of 1: 3-deoxy-manno-octulosonate cytidylyltransferase (EC 2.7.7.38). Genes: kdsB (Despr_1066, A0A7U3YKT9)
  3-deoxy-alpha-D-manno-oct-2-ulosonate + CTP = CMP-3-deoxy-beta-D-manno-octulosonate + diphosphate [RHEA:23448]
